A KEGG organism pathway
Organism: Leeuwenhoekiella palythoae (Prokaryotes > Bacteria > Bacteroidota > Leeuwenhoekiella)
Genes are placed on KEGG's reference pathway by orthology. The organism may not use every step.
Only part of this genome's gene assignments is listed here.

Genes
  ligD (LDL79_02040): DNA ligase D [K01971; EC 6.5.1.1]
  LDL79_02035: Ku protein [K10979]

This pathway is Non-homologous end-joining - Leeuwenhoekiella palythoae.
KEGG pathway lpal03450
Class: Genetic Information Processing > Replication and repair
